Organism: Faecalibacterium langellae. Proteins placed by automatic annotation (unreviewed entries).

Sub-pathway: 2-hydroxy-3-oxobutyl phosphate from D-ribulose 5-phosphate
Step 1 of 1: 3,4-dihydroxy-2-butanone-4-phosphate synthase (EC 4.1.99.12); GTP cyclohydrolase II (EC 3.5.4.25). Genes: ribBA (CGS46_08000, A0A2A6ZAS1)
  D-ribulose 5-phosphate = (2S)-2-hydroxy-3-oxobutyl phosphate + formate + H(+) [RHEA:18457]
  GTP + 4 H2O = 2,5-diamino-6-hydroxy-4-(5-phosphoribosylamino)-pyrimidine + formate + 2 phosphate + 3 H(+) [RHEA:23704]

Sub-pathway: 5-amino-6-(D-ribitylamino)uracil from GTP
Step 2 of 4: diaminohydroxyphosphoribosylaminopyrimidine deaminase (EC 3.5.4.26); 5-amino-6-(5-phosphoribosylamino)uracil reductase (EC 1.1.1.193). Genes: ribD (CGS46_07990, A0A2A6ZAY5)
  2,5-diamino-6-hydroxy-4-(5-phosphoribosylamino)-pyrimidine + H2O + H(+) = 5-amino-6-(5-phospho-D-ribosylamino)uracil + NH4(+) [RHEA:21868]
  5-amino-6-(5-phospho-D-ribitylamino)uracil + NADP(+) = 5-amino-6-(5-phospho-D-ribosylamino)uracil + NADPH + H(+) [RHEA:17845]

Not placed at a step:
Other members. Genes: ribH (CGS46_08005, A0A2A6ZAW2)

Pathway: riboflavin biosynthesis (cofactor biosynthesis) in Faecalibacterium langellae.
